Organism: Arachidicoccus ginsenosidivorans. Proteins placed by automatic annotation (unreviewed entries).

Other members. Genes: FSB73_10930 (A0A5B8VKS7)

Pathway: L-arabinan degradation (glycan metabolism) in Arachidicoccus ginsenosidivorans.
